AMP biosynthesis via de novo pathway in Methanobrevibacter smithii ATCC 35061

Class: Purine metabolism. Proteins placed by automatic annotation (unreviewed entries).

Sub-pathway: AMP from IMP
Step 2 of 2: adenylosuccinate lyase (EC 4.3.2.2). Genes: Msm_1151 (A5UMC8)
  N(6)-(1,2-dicarboxyethyl)-AMP = fumarate + AMP [RHEA:16853]
  (2S)-2-[5-amino-1-(5-phospho-beta-D-ribosyl)imidazole-4-carboxamido]succinate = 5-amino-1-(5-phospho-beta-D-ribosyl)imidazole-4-carboxamide + fumarate [RHEA:23920]
